A KEGG organism pathway
Organism: 'Nostoc azollae' 0708 (Prokaryotes > Bacteria > Cyanobacteriota > Trichormus)
Derived from the reference map by orthology, which does not show that the pathway is active here.
Only part of this genome's gene assignments is listed here.

Reaction sequence 1:
1) D-Fructose 6-phosphate <=> D-Mannose 6-phosphate. D-Mannose 6-phosphate <=> D-Fructose 6-phosphate (R00772, EC 5.3.1.8). Catalysed by mannose-6-phosphate isomerase: Aazo_0656.
2) D-Mannose 6-phosphate <=> D-Mannose 1-phosphate (R01818, EC 5.4.2.8). Catalysed by mannose-1-phosphate guanylyltransferase / phosphomannomutase: Aazo_2028.
3) D-Mannose 1-phosphate => GDP-mannose. GTP + D-Mannose 1-phosphate <=> Diphosphate + GDP-mannose (R00885, EC 2.7.7.13). Catalysed by mannose-1-phosphate guanylyltransferase: Aazo_1761; mannose-1-phosphate guanylyltransferase / phosphomannomutase: Aazo_2028.

Reaction sequence 2:
1) GDP-mannose => GDP-4-dehydro-6-deoxy-D-mannose. GDP-mannose <=> GDP-4-dehydro-6-deoxy-D-mannose + H2O (R00888, EC 4.2.1.47). Catalysed by GDPmannose 4,6-dehydratase: Aazo_1539.
2) GDP-4-dehydro-6-deoxy-D-mannose => GDP-L-fucose. GDP-L-fucose + NADP+ <=> GDP-4-dehydro-6-deoxy-D-mannose + NADPH + H+ (R05692, EC 1.1.1.271). Catalysed by GDP-L-fucose synthase: Aazo_2687.

Further reactions:
D-Fructose => D-Fructose 6-phosphate. ATP + D-Fructose <=> ADP + D-Fructose 6-phosphate (R00760, EC 2.7.1.4). Catalysed by fructokinase: Aazo_2029.
D-Fructose 1,6-bisphosphate => D-Fructose 6-phosphate. D-Fructose 1,6-bisphosphate + H2O <=> D-Fructose 6-phosphate + Orthophosphate (R00762, EC 3.1.3.11). Catalysed by fructose-1,6-bisphosphatase I: Aazo_1089; fructose-1,6-bisphosphatase II / sedoheptulose-1,7-bisphosphatase: Aazo_2776.
D-Fructose 1,6-bisphosphate <=> D-Glyceraldehyde 3-phosphate. D-Fructose 1,6-bisphosphate <=> Glycerone phosphate + D-Glyceraldehyde 3-phosphate (R01068, EC 4.1.2.13). Catalysed by fructose-bisphosphate aldolase, class II: Aazo_4602; fructose-bisphosphate aldolase, class I: Aazo_2437.
D-Glyceraldehyde 3-phosphate <=> Glycerone phosphate (R01015, EC 5.3.1.1). Catalysed by triosephosphate isomerase (TIM): Aazo_1078.
D-Fructose 1-phosphate <=> Glycerone phosphate + D-Glyceraldehyde (R02568, EC 4.1.2.13). Catalysed by fructose-bisphosphate aldolase, class II: Aazo_4602; fructose-bisphosphate aldolase, class I: Aazo_2437.

Name of this pathway: Fructose and mannose metabolism - 'Nostoc azollae' 0708
KEGG pathway naz00051
Class: Metabolism > Carbohydrate metabolism

Modules complete in this genome:
GDP-L-Fuc biosynthesis, GDP-Man => GDP-L-Fuc (M01016)
GDP-Man biosynthesis, Fru-6P => GDP-Man (M01000)
